Organism: Cucumis sativus L.
Source: MapMan bin assignment (PLAZA 5.0)

Genes assigned to this bin (2):
- CsaV3_4G028990
- CsaV3_6G012630

MapMan bin: Multi-process regulation > Programmed Cell Death (PCD) system > vacuole-mediated cell death > metacaspase-like regulator (MCP2)
Identifier: 27.2.4.3
Parent bin: Multi-process regulation > Programmed Cell Death (PCD) system > vacuole-mediated cell death
